A KEGG organism pathway
Organism: Thermoproteus tenax (Prokaryotes > Archaea > Thermoproteota > Thermoproteus)
The steps and any description are KEGG's general ones. This genome's genes are matched to them by orthology.

Genes
secY (TTX_1416): Sec translocase alpha subunit, Sec61alpha [K03076]
dpa (TTX_1809): signal recognition particle receptor (docking protein) [K03110]
srp54 (TTX_0615): signal recognition particle, subunit SRP54 [K03106; EC 3.6.5.4]
tatA (TTX_2052): putative sec-independent protein translocase protein [K03116]
tatC (TTX_1059): sec-independent protein translocase [K03118]

The pathway described above: Bacterial secretion system - Thermoproteus tenax
KEGG pathway ttn03070
Class: Environmental Information Processing > Membrane transport

Gram-negative bacteria secrete a wide range of proteins whose functions include biogenesis of organelles, such as pilli and flagella, nutrient acquisition, virulence, and efflux of drugs and other toxins. Six distinct secretion systems have been shown to mediate protein export through the inner and outer membranes of Gram-negative bacteria. These pathways are highly conserved throughout the Gram-negative bacterial species. In Gram-positive bacteria, secreted proteins are commonly translocated across the single membrane by the Sec pathway or the two-arginine (Tat) pathway.
